Organism: Arenimonas terrae. Proteins placed by automatic annotation (unreviewed entries).

Sub-pathway: L-valine from pyruvate
Step 1 of 4: acetolactate synthase (EC 2.2.1.6). Genes: E1B00_13985 (A0A5C4RNV4)
  2 pyruvate + H(+) = (2S)-2-acetolactate + CO2 [RHEA:25249]
Step 2 of 4: ketol-acid reductoisomerase (NADP(+)) (EC 1.1.1.86); ketol-acid reductoisomerase [NAD(P)(+)] (EC 1.1.1.383). Genes: ilvC (E1B00_13980, A0A5C4RPH3)
  (2R)-2,3-dihydroxy-3-methylbutanoate + NADP(+) = (2S)-2-acetolactate + NADPH + H(+) [RHEA:22068]
  (2R,3R)-2,3-dihydroxy-3-methylpentanoate + NADP(+) = (S)-2-ethyl-2-hydroxy-3-oxobutanoate + NADPH + H(+) [RHEA:13493]
Step 3 of 4: dihydroxy-acid dehydratase (EC 4.2.1.9). Genes: ilvD (E1B00_13975, A0A5C4RP15)
  (2R,3R)-2,3-dihydroxy-3-methylpentanoate = (S)-3-methyl-2-oxopentanoate + H2O [RHEA:27694]
  (2R)-2,3-dihydroxy-3-methylbutanoate = 3-methyl-2-oxobutanoate + H2O [RHEA:24809]
Step 4 of 4: branched-chain-amino-acid transaminase (EC 2.6.1.42). Genes: ilvE (E1B00_10400, A0A5C4RS28)
  L-isoleucine + 2-oxoglutarate = (S)-3-methyl-2-oxopentanoate + L-glutamate [RHEA:24801]
  L-valine + 2-oxoglutarate = 3-methyl-2-oxobutanoate + L-glutamate [RHEA:24813]
  L-leucine + 2-oxoglutarate = 4-methyl-2-oxopentanoate + L-glutamate [RHEA:18321]

Pathway: L-valine biosynthesis (amino-acid biosynthesis) in Arenimonas terrae.
